Type III secretion system in Ornithinimicrobium avium AMA3305

Genome GCF_003351765.1 (Actinomycetota); 1 of 37 orthologous groups present.

- MltE, Lytic murein transglycosylase or regulatory protein (may contain LysM/invasin domain), includes type III secretion system proteins IagB/IpgF/YsaH (COG0741): DV701_RS05110 (WP_162802818.1, 428 aa)
Not found in this genome: FlgN (COG3418), LcrH (COG6021), LcrQ (COG6030), SctA (COG6009), SctB (COG6010), SctD (COG6011), SctE (COG5613), SctF (COG6012), SctG (COG3126), SctI (COG6013), SctJ (COG4669), SctK (COG6014), SctL (COG1317), SctN (COG1157), SctO (COG6015), SctP (COG6016), SctQ (COG1886), SctR (COG4790), SctS (COG4794), SctT (COG4791), SctU (COG4792), SctV (COG4789), SctW (COG6017), SycN (COG6023), TyeA (COG6024), YlqH (COG2257), YopE (COG6025), YopH (COG5599), YopM (COG4886), YopP (COG6026), YopR (COG6028), YopT (COG6029), YscB (COG6020), YscE (COG6019), YscG (COG6018), YscX (COG6022)
